# Protein homeostasis > proteolysis > metallopeptidase activities > FtsH endopeptidase activities > FtsH mitochondrial protease complexes > i-AAA protease activities

Organism: Glycine max
Source: MapMan bin assignment (MapMan store resource 533)

Protein homeostasis > proteolysis > metallopeptidase activities > FtsH endopeptidase activities > FtsH mitochondrial protease complexes > i-AAA protease activities > ATP-dependent metalloprotease (FtsH4/11) (6):
- LOC100776957 (ATP-dependent zinc metalloprotease FTSH 4, mitochondrial)
- LOC100784979 (ATP-dependent zinc metalloprotease FTSH 4, mitochondrial)
- LOC100794322 (ATP-dependent zinc metalloprotease FTSH 11, chloroplastic/mitochondrial)
- LOC100808349 (ATP-dependent zinc metalloprotease FTSH 4, mitochondrial)
- LOC100814187 (ATP-dependent zinc metalloprotease FTSH 11, chloroplastic/mitochondrial-like)
- LOC100815980 (ATP-dependent zinc metalloprotease FTSH 11, chloroplastic/mitochondrial)

Identifier: 19.4.5.8.1.1
Parent bin: Protein homeostasis > proteolysis > metallopeptidase activities > FtsH endopeptidase activities > FtsH mitochondrial protease complexes
Child terms with annotated genes: Protein homeostasis > proteolysis > metallopeptidase activities > FtsH endopeptidase activities > FtsH mitochondrial protease complexes > i-AAA protease activities > ATP-dependent metalloprotease (FtsH4/11) (6)
